AMP biosynthesis via salvage pathway in Sulfurovum lithotrophicum

Class: Purine metabolism. Proteins placed by automatic annotation (unreviewed entries).

Sub-pathway: AMP from ADP
Step 1 of 1: adenylate kinase (EC 2.7.4.3). Genes: adk (YH65_04205, A0A7U4M0P2), adk (YH65_09155, A0A7U4RR75)
  AMP + ATP = 2 ADP [RHEA:12973]

Sub-pathway: AMP from adenine
Step 1 of 1: adenine phosphoribosyltransferase (EC 2.4.2.7). Genes: apt (YH65_05035, A0A7U4M0Y5)
  AMP + diphosphate = 5-phospho-alpha-D-ribose 1-diphosphate + adenine [RHEA:16609]
